L-tyrosine biosynthesis in Egicoccus halophilus

Class: Amino-acid biosynthesis. Proteins placed by automatic annotation (unreviewed entries).

Sub-pathway: (4-hydroxyphenyl)pyruvate from prephenate (NAD(+) route)
Step 1 of 1: prephenate dehydrogenase (EC 1.3.1.12). Genes: GCM10011354_11360 (A0A8J3A8Z3)
  prephenate + NAD(+) = 3-(4-hydroxyphenyl)pyruvate + CO2 + NADH [RHEA:13869]
